Gut microbiome atlas model msp_0531: Citrate cycle (TCA cycle)
Organism: unclassified Muribaculaceae (metagenomic species pangenome msp_0531)
7 reactions.
The model file names no subsystems; reactions are grouped by the subsystem or pathway that their identifiers have in BiGG, VMH, KEGG or MetaCyc, so a group may be only a fragment of its pathway.

1. (S)-malate:NAD+ oxidoreductase (rxn00248), EC 1.1.1.37
   NAD + L-Malate <=> NADH + Oxaloacetate + H+  (cytosol)

2. Pyruvate:carbon-dioxide ligase (ADP-forming) (rxn00250), EC 6.4.1.1
   ATP + Pyruvate + H2CO3 <=> ADP + Phosphate + Oxaloacetate + H+  (cytosol)

3. (S)-Malate hydro-lyase (rxn00799), EC 4.2.1.2
   L-Malate <=> H2O + Fumarate  (cytosol)

4. Succinate:ubiquinone oxidoreductase (rxn06109), EC 1.3.5.1
   Succinate + Q <=> Fumarate + QH2  (cytosol)

5. citrate hydro-lyase (rxn00974), EC 4.2.1.3, 4.2.1.4
   Citrate <=> H2O + cis-Aconitate  (cytosol)

6. isocitrate hydro-lyase (rxn01388), EC 4.2.1.3
   Isocitrate <=> H2O + cis-Aconitate  (cytosol)

7. 2-oxoglutarate:ferredoxin oxidoreductase (decarboxylating) (rxn14048), EC 1.2.7.3
   CoA + 2-Oxoglutarate + 2 Oxidizedferredoxin => CO2 + 2 H+ + Succinyl-CoA + 2 Reducedferredoxin  (cytosol)